Biotin biosynthesis in Natronobacterium gregoryi SP2

Genome GCF_000230715.2 (Euryarchaeota); 5 of 8 orthologous groups present.

- UbiE, Ubiquinone/menaquinone biosynthesis C-methylase UbiE/MenG (COG2226): NATGR_RS02110 (WP_005576468.1, 228 aa), NATGR_RS03500 (WP_015233292.1, 233 aa), NATGR_RS03740 (WP_005581390.1, 235 aa), NATGR_RS03995 (WP_005581324.1, 206 aa), NATGR_RS04500 (WP_005581182.1, 230 aa), NATGR_RS07815 (WP_005578623.1, 226 aa), NATGR_RS09670 (WP_005577669.1, 207 aa), NATGR_RS11510 (WP_005579470.1, 217 aa), NATGR_RS12190 (WP_005579645.1, 264 aa), NATGR_RS12975 (WP_005580455.1, 200 aa), NATGR_RS13185 (WP_015233686.1, 226 aa), NATGR_RS17280 (WP_005575921.1, 223 aa), NATGR_RS17625 (WP_005575791.1, 207 aa), NATGR_RS18025 (WP_005580318.1, 256 aa)
- BioF, 7-keto-8-aminopelargonate synthetase (COG0156; EC 2.3.1.47): NATGR_RS10775 (WP_005579256.1, 403 aa), NATGR_RS17850 (WP_005580278.1, 399 aa)
  6-carboxyhexanoyl-[ACP] + L-alanine + H(+) = (8S)-8-amino-7-oxononanoate + holo-[ACP] + CO2
- BioD, Dethiobiotin synthetase (COG0132; EC 6.3.3.3): NATGR_RS10780 (WP_005579258.1, 230 aa)
  (7R,8S)-7,8-diammoniononanoate + CO2 + ATP = (4R,5S)-dethiobiotin + ADP + phosphate + 3 H(+)
- BioB, Biotin synthase (COG0502; EC 2.8.1.6): NATGR_RS10765 (WP_015233577.1, 376 aa)
  (4R,5S)-dethiobiotin + (sulfur carrier)-SH + 2 reduced [2Fe-2S]-[ferredoxin] + 2 S-adenosyl-L-methionine = (sulfur carrier)-H + biotin + 2 5'-deoxyadenosine + 2 L-methionine + 2 oxidized [2Fe-2S]-[ferredoxin]
- BirA2, Biotin-protein ligase (COG0340; EC 6.3.4.15): NATGR_RS10810 (WP_005579272.1, 312 aa)
  biotin + L-lysyl-[protein] + ATP = N(6)-biotinyl-L-lysyl-[protein] + AMP + diphosphate + H(+)
Not found in this genome: CypX (COG2124), BioW (COG1424), BioA (COG0161)
